# Riboflavin metabolism - Xylanibacter ruminicola
KEGG pathway pru00740
Organism: Xylanibacter ruminicola (Prokaryotes > Bacteria > Bacteroidota > Xylanibacter)
The steps and any description are KEGG's general ones. This genome's genes are matched to them by orthology.
Class: Metabolism > Metabolism of cofactors and vitamins

[Riboflavin biosynthesis, plants and bacteria, GTP => riboflavin/FMN/FAD (module M00125, complete in this genome)]
Step 1: GTP => 2,5-Diamino-6-(5-phospho-D-ribosylamino)pyrimidin-4(3H)-one. GTP + 4 H2O <=> Formate + 2,5-Diamino-6-(5-phospho-D-ribosylamino)pyrimidin-4(3H)-one + 2 Orthophosphate (R00425, EC 3.5.4.25). Catalysed by 3,4-dihydroxy 2-butanone 4-phosphate synthase / GTP cyclohydrolase II: ribBA (PRU_1913).
Step 2: 2,5-Diamino-6-(5-phospho-D-ribosylamino)pyrimidin-4(3H)-one => 5-Amino-6-(5'-phosphoribosylamino)uracil. 2,5-Diamino-6-(5-phospho-D-ribosylamino)pyrimidin-4(3H)-one + H2O <=> 5-Amino-6-(5'-phosphoribosylamino)uracil + Ammonia (R03459, EC 3.5.4.26). Catalysed by diaminohydroxyphosphoribosylaminopyrimidine deaminase / 5-amino-6-(5-phosphoribosylamino)uracil reductase: ribD (PRU_2399).
Step 3: 5-Amino-6-(5'-phosphoribosylamino)uracil => 5-Amino-6-(5'-phospho-D-ribitylamino)uracil. 5-Amino-6-(5'-phospho-D-ribitylamino)uracil + NADP+ <=> 5-Amino-6-(5'-phosphoribosylamino)uracil + NADPH + H+ (R03458, EC 1.1.1.193). Catalysed by diaminohydroxyphosphoribosylaminopyrimidine deaminase / 5-amino-6-(5-phosphoribosylamino)uracil reductase: ribD.
Step 4: 5-Amino-6-(5'-phospho-D-ribitylamino)uracil => 5-Amino-6-(1-D-ribitylamino)uracil. 5-Amino-6-(5'-phospho-D-ribitylamino)uracil + H2O <=> 5-Amino-6-(1-D-ribitylamino)uracil + Orthophosphate (R07280, EC 3.1.3.104). Catalysed by 5-amino-6-(5-phospho-D-ribitylamino)uracil phosphatase: PRU_0967.
Step 5: New starting compound: D-Ribulose 5-phosphate => L-3,4-Dihydroxybutan-2-one 4-phosphate. D-Ribulose 5-phosphate <=> L-3,4-Dihydroxybutan-2-one 4-phosphate + Formate (R07281, EC 4.1.99.12). Catalysed by 3,4-dihydroxy 2-butanone 4-phosphate synthase / GTP cyclohydrolase II: ribBA.
Step 6: 5-Amino-6-(1-D-ribitylamino)uracil + L-3,4-Dihydroxybutan-2-one 4-phosphate => 6,7-Dimethyl-8-(D-ribityl)lumazine. 5-Amino-6-(1-D-ribitylamino)uracil + L-3,4-Dihydroxybutan-2-one 4-phosphate <=> 6,7-Dimethyl-8-(D-ribityl)lumazine + 2 H2O + Orthophosphate (R04457, EC 2.5.1.78). Catalysed by 6,7-dimethyl-8-ribityllumazine synthase: ribH (PRU_0203).
Step 7: 6,7-Dimethyl-8-(D-ribityl)lumazine => Riboflavin. 2 6,7-Dimethyl-8-(D-ribityl)lumazine <=> Riboflavin + 5-Amino-6-(1-D-ribitylamino)uracil (R00066, EC 2.5.1.9). Catalysed by riboflavin synthase: ribE (PRU_1369).
Step 8: Riboflavin => FMN. ATP + Riboflavin <=> ADP + FMN (R00549, EC 2.7.1.26). Catalysed by riboflavin kinase / FMN adenylyltransferase: ribF (PRU_2617).
Step 9: FMN => FAD. ATP + FMN <=> Diphosphate + FAD (R00161, EC 2.7.7.2). Catalysed by riboflavin kinase / FMN adenylyltransferase: ribF.

[Modules complete in this genome]
  Riboflavin biosynthesis, plants and bacteria, GTP => riboflavin/FMN/FAD (M00125)
